Organism: Setaria italica
Source: MapMan bin assignment (PLAZA 5.0)

Genes assigned to this bin (1):
- Seita.7G266800

MapMan bin: Cytoskeleton organisation > microtubular network > microtubule Tubulin heterodimer formation > gamma-Tubulin Ring Complex (gamma-TuRC) > component GCP4
Identifier: 20.1.2.1.4
Parent bin: Cytoskeleton organisation > microtubular network > microtubule Tubulin heterodimer formation > gamma-Tubulin Ring Complex (gamma-TuRC)
